A KEGG organism pathway
Organism: Chlamydia abortus AB7 (Prokaryotes > Bacteria > Chlamydiota > Chlamydia)
Genes are placed on KEGG's reference pathway by orthology. The organism may not use every step.

Reaction sequence 1 (genes listed for only part of it)
1. CO2 + D-Ribulose 1,5-bisphosphate => 3-Phospho-D-glycerate. Reaction R00024. No gene is listed for this step.
2. 3-Phospho-D-glycerate => 3-Phospho-D-glyceroyl phosphate. ATP + 3-Phospho-D-glycerate <=> ADP + 3-Phospho-D-glyceroyl phosphate (R01512, EC 2.7.2.3). Catalysed by phosphoglycerate kinase: pgk (AB7_0691).
3. 3-Phospho-D-glyceroyl phosphate => D-Glyceraldehyde 3-phosphate. D-Glyceraldehyde 3-phosphate + Orthophosphate + NAD+ <=> 3-Phospho-D-glyceroyl phosphate + NADH + H+ (R01061, EC 1.2.1.12). Catalysed by glyceraldehyde 3-phosphate dehydrogenase (phosphorylating): gapA (AB7_1271).
4. D-Glyceraldehyde 3-phosphate <=> Glycerone phosphate (R01015, EC 5.3.1.1). Catalysed by triosephosphate isomerase (TIM): tpiA (AB7_3411).
5. D-Glyceraldehyde 3-phosphate + Glycerone phosphate => D-Fructose 1,6-bisphosphate. D-Fructose 1,6-bisphosphate <=> Glycerone phosphate + D-Glyceraldehyde 3-phosphate (R01068, EC 4.1.2.13). Catalysed by fructose-bisphosphate aldolase, class I: fbaB (AB7_5431).
6. D-Fructose 1,6-bisphosphate => D-Fructose 6-phosphate. Reaction R00762. No gene is listed for this step.
7. D-Fructose 6-phosphate + D-Glyceraldehyde 3-phosphate <=> D-Erythrose 4-phosphate + D-Xylulose 5-phosphate (R01067, EC 2.2.1.1). Catalysed by transketolase: AB7_9281.
8. D-Erythrose 4-phosphate + Glycerone phosphate => Sedoheptulose 1,7-bisphosphate. Sedoheptulose 1,7-bisphosphate <=> Glycerone phosphate + D-Erythrose 4-phosphate (R01829, EC 4.1.2.13). Catalysed by fructose-bisphosphate aldolase, class I: fbaB.
9. From the product of step 7: D-Erythrose 4-phosphate + D-Fructose 6-phosphate => Sedoheptulose 7-phosphate + D-Glyceraldehyde 3-phosphate. Sedoheptulose 7-phosphate + D-Glyceraldehyde 3-phosphate <=> D-Erythrose 4-phosphate + D-Fructose 6-phosphate (R08575, EC 2.2.1.2). Catalysed by transaldolase: talA (AB7_7331).
10. From the product of step 8: Sedoheptulose 1,7-bisphosphate => Sedoheptulose 7-phosphate. Reaction R01845. No gene is listed for this step.
11. Sedoheptulose 7-phosphate + D-Glyceraldehyde 3-phosphate <=> D-Ribose 5-phosphate + D-Xylulose 5-phosphate (R01641, EC 2.2.1.1). Catalysed by transketolase: AB7_9281.
12. D-Ribose 5-phosphate <=> D-Ribulose 5-phosphate (R01056, EC 5.3.1.6). Catalysed by ribose 5-phosphate isomerase A: AB7_6751.
13. From the product of step 11: D-Xylulose 5-phosphate => D-Ribulose 5-phosphate. D-Ribulose 5-phosphate <=> D-Xylulose 5-phosphate (R01529, EC 5.1.3.1). Catalysed by ribulose-phosphate 3-epimerase: AB7_6001.
14. D-Ribulose 5-phosphate => D-Ribulose 1,5-bisphosphate. Reaction R01523. No gene is listed for this step.

Further reactions
  Oxaloacetate => (S)-Malate. (S)-Malate + NAD+ <=> Oxaloacetate + NADH + H+ (R00342, EC 1.1.1.37). Catalysed by malate dehydrogenase: AB7_7781.

Name of this pathway: Carbon fixation in photosynthetic organisms - Chlamydia abortus AB7
KEGG pathway cabo00710
Class: Metabolism > Energy metabolism
